Slc39a1
Organism: Mus musculus (translated from human by orthology)
Identifier: Q9QZ03
Protein name: Zinc transporter ZIP1

Regulation collected from pathway and interaction resources:
- Creb1 (Cyclic AMP-responsive element-binding protein 1) induces transcription of Slc39a1 [ExTRI, NTNU.Curated, TRRUST, DoRothEA confidence D; PMID 19026724]
- Rreb1 (Ras-responsive element-binding protein 1) represses transcription of Slc39a1 [ExTRI, NTNU.Curated; PMID 19802870]
- Sp1 induces transcription of Slc39a1 [ExTRI, TRRUST, DoRothEA confidence D; PMID 19026724]
- Binding partners, no direction known: Plekhm2 [HPRD, SPIKE; PMID 16169070, 17145710]